Pathway: Drug metabolism - other enzymes - Geospiza fortis (medium ground-finch)
KEGG pathway gfr00983
Organism: Geospiza fortis (medium ground-finch) (Eukaryotes > Animals > Birds > Passeriformes)
Projected from a reference pathway through KEGG orthologs, so not all of it need apply to this organism.
Class: Metabolism > Xenobiotics biodegradation and metabolism

## Reactions
  Capecitabine (JAN/USP/INN) => 5'-Deoxy-5-fluorocytidine. Capecitabine + H2O <=> 5'-Deoxy-5-fluorocytidine + 1-Pentanol + CO2 (R08220, EC 3.1.1.1). Catalysed by carboxylesterase 2: CES2 (102044313).
  5'-Deoxy-5-fluorocytidine => Doxifluridine (JP19/INN). 5'-Deoxy-5-fluorocytidine + H2O <=> 5'-Deoxy-5-fluorouridine + Ammonia (R08221, EC 3.5.4.5). Catalysed by cytidine deaminase: CDA (102034696); cytidine deaminase: CDADC1 (102037370).
  Fluorouracil (JP19/USP/INN) => 5,6-Dihydro-5-fluorouracil. 5-FU + NADPH + H+ <=> 5,6-Dihydro-5-fluorouracil + NADP+ (R08226, EC 1.3.1.2). Catalysed by dihydropyrimidine dehydrogenase (NADP+): DPYD (102041285).
  5,6-Dihydro-5-fluorouracil => alpha-Fluoro-beta-ureidopropionic acid. 5,6-Dihydro-5-fluorouracil + H2O <=> alpha-Fluoro-beta-ureidopropionic acid (R08227, EC 3.5.2.2). Catalysed by dihydropyrimidinase: DPYS (102037778).
  alpha-Fluoro-beta-ureidopropionic acid => alpha-Fluoro-beta-alanine. alpha-Fluoro-beta-ureidopropionic acid + H2O <=> alpha-Fluoro-beta-alanine + CO2 + Ammonia (R08228, EC 3.5.1.6). Catalysed by beta-ureidopropionase: UPB1 (102045654).
  Fluorouracil (JP19/USP/INN) <=> 5-Fluorouridine. 5-FU + alpha-D-Ribose 1-phosphate <=> 5-Fluorouridine + Orthophosphate (R08229, EC 2.4.2.3). Catalysed by uridine phosphorylase: UPP1 (102041367), UPP2 (102042590).
  5-Fluorouridine => 5-Fluorouridine monophosphate. 5-Fluorouridine + ATP <=> 5-Fluorouridine monophosphate + ADP (R08232, EC 2.7.1.48). Catalysed by uridine kinase: UCKL1 (102034285), UCK2 (102035483), 102044665, UCK1 (102045460).
  5-Fluorouridine monophosphate => 5-Fluorouridine diphosphate. ATP + 5-Fluorouridine monophosphate <=> ADP + 5-Fluorouridine diphosphate (R11891, EC 2.7.4.14). Catalysed by UMP-CMP kinase: CMPK1 (102041969).
  5-Fluorouridine diphosphate => 5-Fluorodeoxyuridine diphosphate. 5-Fluorodeoxyuridine diphosphate + Thioredoxin disulfide + H2O <=> 5-Fluorouridine diphosphate + Thioredoxin (R11893, EC 1.17.4.1). Catalysed by ribonucleoside-diphosphate reductase subunit M1: RRM1 (102044314); ribonucleoside-diphosphate reductase subunit M2: RRM2 (102033491), RRM2B (102036141).
  5-Fluorodeoxyuridine diphosphate => 5-Fluorodeoxyuridine triphosphate. ATP + 5-Fluorodeoxyuridine diphosphate <=> ADP + 5-Fluorodeoxyuridine triphosphate (R11895, EC 2.7.4.6). Catalysed by nucleoside-diphosphate kinase: NME7 (102031936), 102036711, 102039087, 102042573, NME6 (106632078).
  5-Fluorodeoxyuridine triphosphate => 5-Fluorodeoxyuridine monophosphate. 5-Fluorodeoxyuridine triphosphate + H2O <=> 5-Fluorodeoxyuridine monophosphate + Diphosphate (R11896, EC 3.6.1.23). Catalysed by dUTP diphosphatase: DUT (102037980).
  5-Fluorodeoxyuridine monophosphate => 5-Fluorodeoxyuridine diphosphate. ATP + 5-Fluorodeoxyuridine monophosphate <=> ADP + 5-Fluorodeoxyuridine diphosphate (R11892, EC 2.7.4.14). Catalysed by UMP-CMP kinase: CMPK1.
  5-Fluorouridine diphosphate => 5-Fluorouridine triphosphate. ATP + 5-Fluorouridine diphosphate <=> ADP + 5-Fluorouridine triphosphate (R11894, EC 2.7.4.6). Catalysed by nucleoside-diphosphate kinase: NME7, 102036711, 102039087, 102042573, NME6.
  Floxuridine (USP/INN) => 5-Fluorodeoxyuridine monophosphate. 5-Fluorodeoxyuridine + ATP <=> 5-Fluorodeoxyuridine monophosphate + ADP (R08233, EC 2.7.1.21). Catalysed by thymidine kinase: 102033973, 102034143, TK2 (102042031).
  Fluorouracil (JP19/USP/INN) => 5-Fluorouridine monophosphate. 5-FU + 5-Phospho-alpha-D-ribose 1-diphosphate <=> 5-Fluorouridine monophosphate + Diphosphate (R08231, EC 2.4.2.10). Catalysed by uridine monophosphate synthetase: UMPS (102045613).
  Mercaptopurine (INN) => 6-Thiourate. 6-Mercaptopurine + 2 H2O + 2 Oxygen <=> 6-Thiourate + 2 Hydrogen peroxide (R08235, EC 1.17.3.2). Catalysed by xanthine dehydrogenase/oxidase: XDH (102040336).
  Mercaptopurine (INN) => 6-Methylmercaptopurine. 6-Mercaptopurine + S-Adenosyl-L-methionine <=> 6-Methylmercaptopurine + S-Adenosyl-L-homocysteine (R08236, EC 2.1.1.67). Catalysed by thiopurine S-methyltransferase: TPMT (102033831).
  6-Methylmercaptopurine => 6-Methylthiopurine 5'-monophosphate ribonucleotide. 6-Methylmercaptopurine + 5-Phospho-alpha-D-ribose 1-diphosphate <=> 6-Methylthiopurine 5'-monophosphate ribonucleotide + Diphosphate (R08238, EC 2.4.2.8). Catalysed by hypoxanthine phosphoribosyltransferase: HPRT1 (102039954).
  Mercaptopurine (INN) => 6-Thioinosine-5'-monophosphate. 6-Mercaptopurine + 5-Phospho-alpha-D-ribose 1-diphosphate <=> 6-Thioinosine-5'-monophosphate + Diphosphate (R08237, EC 2.4.2.8). Catalysed by hypoxanthine phosphoribosyltransferase: HPRT1.
  6-Thioinosine-5'-monophosphate => 6-Methylthiopurine 5'-monophosphate ribonucleotide. 6-Thioinosine-5'-monophosphate + S-Adenosyl-L-methionine <=> 6-Methylthiopurine 5'-monophosphate ribonucleotide + S-Adenosyl-L-homocysteine (R08239, EC 2.1.1.67). Catalysed by thiopurine S-methyltransferase: TPMT.
  6-Thioinosine-5'-monophosphate => 6-Thioxanthine 5'-monophosphate. 6-Thioinosine-5'-monophosphate + NAD+ + H2O <=> 6-Thioxanthine 5'-monophosphate + NADH + H+ (R08240, EC 1.1.1.205). Catalysed by IMP dehydrogenase: IMPDH2 (102039294).
  6-Thioxanthine 5'-monophosphate => 6-Thioguanosine monophosphate. 6-Thioxanthine 5'-monophosphate + ATP + L-Glutamine + H2O <=> 6-Thioguanosine monophosphate + AMP + Diphosphate + L-Glutamate (R08244, EC 6.3.5.2). Catalysed by GMP synthase (glutamine-hydrolysing): GMPS (102033423).
  6-Thioguanosine monophosphate => 6-Methylthioguanosine monophosphate. 6-Thioguanosine monophosphate + S-Adenosyl-L-methionine <=> 6-Methylthioguanosine monophosphate + S-Adenosyl-L-homocysteine (R08246, EC 2.1.1.67). Catalysed by thiopurine S-methyltransferase: TPMT.
  6-Mercaptopurine ribonucleoside triphosphate => 6-Thioinosine-5'-monophosphate. 6-Mercaptopurine ribonucleoside triphosphate + H2O <=> 6-Thioinosine-5'-monophosphate + Diphosphate (R08243, EC 3.6.1.66). Catalysed by XTP/dITP diphosphohydrolase: ITPA (102031902).
  Tioguanine (INN) => 6-Thioguanosine monophosphate. Thioguanine + 5-Phospho-alpha-D-ribose 1-diphosphate <=> 6-Thioguanosine monophosphate + Diphosphate (R08245, EC 2.4.2.8). Catalysed by hypoxanthine phosphoribosyltransferase: HPRT1.
  Isoniazid (JP19/USP/INN) => N-Acetylisoniazid. Acetyl-CoA + Isoniazid <=> CoA + N-Acetylisoniazid (R08248, EC 2.3.1.5). Catalysed by arylamine N-acetyltransferase: 102038858, 102039206, 102040232.
  Acetylhydrazine => N,N'-Diacetylhydrazine. Acetyl-CoA + Acetylhydrazine <=> CoA + N,N'-Diacetylhydrazine (R08250, EC 2.3.1.5). Catalysed by arylamine N-acetyltransferase: 102038858, 102039206, 102040232.
  Hydrazine => Acetylhydrazine. Acetyl-CoA + Hydrazine <=> CoA + Acetylhydrazine (R11902, EC 2.3.1.5). Catalysed by arylamine N-acetyltransferase: 102038858, 102039206, 102040232.
  Hepatotoxins => R-S-Glutathione. Hepatotoxins + Glutathione <=> R-S-Glutathione (R11905, EC 2.5.1.18). Catalysed by glutathione S-transferase: MGST3 (102034317), 102034640, MGST1 (102034743), 102034805, 102034968, GSTO1 (102035433), 102038800, 102038969, MGST2 (102040682), 102044486, 102044657, 102045086.
  Irinotecan (INN) => SN-38. Irinotecan + H2O <=> SN-38 + 1,4'-Bipiperidine-1'-carboxylic acid (R08255, EC 3.1.1.1). Catalysed by carboxylesterase 2: CES2.
  SN-38 => SN38 glucuronide. SN-38 + UDP-glucuronate <=> SN38 glucuronide + UDP (R08259, EC 2.4.1.17). Catalysed by glucuronosyltransferase: UGT2A1 (102032537), 102043266, 102043435, 102043602, 102043764, 102043925, 102044098, 102044770.
  SN38 glucuronide => SN-38. SN38 glucuronide + H2O <=> SN-38 + D-Glucuronate (R08260, EC 3.2.1.31). Catalysed by beta-glucuronidase: GUSB (102033794).
  NPC => SN-38. NPC + H2O <=> SN-38 + 4-Amino-1-piperidinecarboxylic acid (R08258, EC 3.1.1.1). Catalysed by carboxylesterase 2: CES2.
  Isoniazid (JP19/USP/INN) => Isonicotinoyl radical. Isoniazid + Hydrogen peroxide <=> Isonicotinoyl radical + Diimine + 2 H2O (R11906, EC 1.11.2.2). Catalysed by myeloperoxidase: EPX (102033956), MPO (102037835).
